Selenocysteinyl-tRNA(Sec) biosynthesis in Sulfuracidifex tepidarius

Class: Aminoacyl-tRNA biosynthesis. Proteins placed by automatic annotation (unreviewed entries).

Sub-pathway: L-seryl-tRNA(Sec) from L-serine and tRNA(Sec)
Step 1 of 1: serine--tRNA ligase (EC 6.1.1.11). Genes: serS (IC006_1323, A0A510DUW9)
  tRNA(Sec) + L-serine + ATP = L-seryl-tRNA(Sec) + AMP + diphosphate + H(+) [RHEA:42580]
  tRNA(Ser) + L-serine + ATP = L-seryl-tRNA(Ser) + AMP + diphosphate + H(+) [RHEA:12292]
